Ubiquinone biosynthesis in Spiribacter salinus M19-40

Genome GCF_000319575.2 (Gammaproteobacteria); 7 of 9 orthologous groups present.

- UbiC, Chorismate lyase (COG3161; EC 4.1.3.40): SPISAL_RS01470 (WP_016352700.1, 188 aa)
  chorismate = 4-hydroxybenzoate + pyruvate
- UbiA, 4-hydroxybenzoate polyprenyltransferase (COG0382; EC 2.5.1.39): SPISAL_RS01475 (WP_016352701.1, 293 aa)
  an all-trans-polyprenyl diphosphate + 4-hydroxybenzoate = a 4-hydroxy-3-(all-trans-polyprenyl)benzoate + diphosphate
- UbiD, 3-polyprenyl-4-hydroxybenzoate decarboxylase catalytic subunit (COG0043; EC 4.1.1.98): SPISAL_RS01270 (WP_016352660.1, 492 aa)
  a 4-hydroxy-3-(all-trans-polyprenyl)benzoate + H(+) = a 2-(all-trans-polyprenyl)phenol + CO2
- UbiX, 3-polyprenyl-4-hydroxybenzoate decarboxylase partner subunit (COG0163; EC 2.5.1.129): SPISAL_RS07960 (WP_016353960.1, 206 aa)
  dimethylallyl phosphate + FMNH2 = prenylated FMNH2 + phosphate
- UbiH, 2-polyprenyl-6-methoxyphenol hydroxylase (COG0654; EC 1.14.13.240): SPISAL_RS05745 (WP_016353533.1, 392 aa), SPISAL_RS08315 (WP_016354031.1, 433 aa)
  a 2-(all-trans-polyprenyl)phenol + NADPH + O2 + H(+) = a 3-(all-trans-polyprenyl)benzene-1,2-diol + NADP(+) + H2O
- AarF, Probable protein kinase of UbiI (COG0661): SPISAL_RS00090 (WP_016352426.1, 555 aa)
- UbiG, 2-polyprenyl-6-hydroxyphenol methylase (COG2227; EC 2.1.1.222): SPISAL_RS03390 (WP_016353068.1, 236 aa), SPISAL_RS06215 (WP_041389271.1, 250 aa)
  a 3-(all-trans-polyprenyl)benzene-1,2-diol + S-adenosyl-L-methionine = a 2-methoxy-6-(all-trans-polyprenyl)phenol + S-adenosyl-L-homocysteine + H(+)
Not found in this genome: COQ7 (COG2941), COQ4 (COG5031)
